GDP-alpha-D-mannose biosynthesis in Trichuris trichiura

Class: Nucleotide-sugar biosynthesis. Proteins placed by automatic annotation (unreviewed entries).

Sub-pathway: alpha-D-mannose 1-phosphate from D-fructose 6-phosphate
Step 1 of 2: mannose-6-phosphate isomerase (EC 5.3.1.8). Genes: TTRE_0000335101 (A0A077Z8R6)
  D-mannose 6-phosphate = D-fructose 6-phosphate [RHEA:12356]
Step 2 of 2: phosphomannomutase (EC 5.4.2.8). Genes: TTRE_0000017401 (A0A077YZW5)
  alpha-D-mannose 1-phosphate = D-mannose 6-phosphate [RHEA:11140]

Not placed at a step:
Other members. Genes: TTRE_0000128501 (A0A077YY15)
